glycine betaine biosynthesis III (plants)

Organism: Micromonas pusilla CCMP1545
Source: MpusillaCyc enzyme list, placed on PMN pathways by enzyme name (computationally predicted pathway/genome database)

Reactions in order:
1. choline + dioxygen + 2 reduced ferredoxin [iron-sulfur] cluster + 2 H+ => betaine aldehyde hydrate + H2O + 2 oxidized ferredoxin [iron-sulfur] cluster (EC 1.14.15.7; RXN1F-357)
   enzyme: choline monooxygenase, encoded by MICPUC2.GW1.10.179.1
2. betaine aldehyde hydrate <=> betaine aldehyde + H2O (RXN-6268; spontaneous)
3. betaine aldehyde + NAD+ + H2O => 2 H+ + glycine betaine + NADH (EC 1.2.1.8; BADH-RXN)
   enzyme: betaine aldehyde dehydrogenase, encoded by MICPUC2.E_GW1.17.47.1

Genes (2): MICPUC2.GW1.10.179.1, MICPUC2.E_GW1.17.47.1

Identifier: PWY1F-353
Synonyms: glycine betaine biosynthesis
Pathway class: Betaine Biosynthesis
Linked pathways: choline -> choline biosynthesis I
Evidence in the reference record: computational

Summary (from the reference record of this pathway):
General background Glycine betaine (N,N,N-trimethylglycine) is a very efficient osmolyte found in a wide range of bacteria and plants, where it is accumulated at high cytoplasmic concentrations in response to osmotic stress, to act as an osmoprotectant. In addition to its osmoprotectant activity, glycine betaine is also a potent protectant against mutagenic compounds [PMID 12730887, 15802867] and radiation-induced damage [PMID 12841603]. Glycine betaine can either be taken up directly from the environment, or synthesized. A common biosynthesis pathway for glycine betaine is from choline, utilizing a two-step pathway with betaine aldehyde as intermediate. This pathway is conserved in bacteria and plants, but shows divergence in the enzymes involved. Gram-negative bacteria, Gram-positive bacteria and higher plants all use a betaine aldehyde dehydrogenase (EC 1.2.1.8) to catalyze the conversion of betaine aldehyde to glycine betaine. The choline-to-betaine aldehyde reaction, however, is divergent: Gram-negative bacteria such as E. coli, Pseudomonas aeruginosa, and Synorhizobium meliloti utilize a choline dehydrogenase (EC 1.1.99.1) (see glycine betaine biosynthesis I (Gram-negative bacteria)), Gram-positive bacteria, such as Bacillus subtilis, use an alcohol dehydrogenase (EC 1.1.1.1) (see glycine betaine biosynthesis II (Gram-positive bacteria)), while high plants use a choline monooxygenase (EC 1.14.15.7) (this pathway). Certain Gram-positive bacteria, such as Arthrobacter pascens and Arthrobacter globiformis, as well as the fungus Cylindrocarpon didymun, use yet another enzyme to catalyze this conversion: they use a soluble choline oxidase that catalyzes both steps (see choline degradation II). There exists at least one more variation for the synthesis of glycine betaine, which is found in several halotolerant bacteria. The pathway was found in Halorhodospira halochloris (previously known as Ectothiorhodospira halochloris) and several other organisms, which synthesize glycine betaine from glycine through a series of methylation reactions [PMID 10896953] (see glycine betaine biosynthesis IV (from glycine)). However, since methylation reactions are among the most energy-consuming processes in nature (the regeneration of one active methyl group of S-adenosylmethionine costs the cell 12 ATP equivalents), it is not surprising that this pathway is less common. About this pathway Glycine betain biosynthesis in plants differs from that in bacteria and animal. Plants convert choline to betaine aldehyde by the activity of choline monooxygenase, a Rieske type iron-sulfur-containing enzyme, whereas bacteria and animals catalyze this reaction utilizing either choline dehydrogenase or choline oxidase. The two enzymes of this pathway have been characterized in plants including spinach and sugar beet. Arabidopsis is generally considered a non-glycine betaine accumulating plant [PMID 12192001], yet data suggests the endogenous glycine betaine level can be induced by cold acclimation and water stress [PMID 11378169].
